Sulfate assimilation in Pomacea canaliculata

Class: Sulfur metabolism. Proteins placed by automatic annotation (unreviewed entries).

Other members. Genes: C0Q70_01789 (A0A2T7Q0G3)
